Regulon: Sevir.3G064900 targets (part 2 of 4)
Species: Setaria viridis
Database: PlantRegMap
Method: promoter scan with the factor's binding motif, no further support

Genes with the motif in their promoter, continued:
Sevir.3G036300, Sevir.3G036600, Sevir.3G036700, Sevir.3G036900, Sevir.3G037300, Sevir.3G037800, Sevir.3G037900, Sevir.3G038200, Sevir.3G038400, Sevir.3G038500, Sevir.3G038600, Sevir.3G038700, Sevir.3G039100, Sevir.3G039700, Sevir.3G040100, Sevir.3G040200, Sevir.3G040700, Sevir.3G042300, Sevir.3G043300, Sevir.3G043800, Sevir.3G044100, Sevir.3G045100, Sevir.3G045400, Sevir.3G045600, Sevir.3G046400,
Sevir.3G047100, Sevir.3G047300, Sevir.3G047400, Sevir.3G047600, Sevir.3G047900, Sevir.3G048000, Sevir.3G048100, Sevir.3G048200, Sevir.3G048300, Sevir.3G048600, Sevir.3G049700, Sevir.3G050400, Sevir.3G050800, Sevir.3G050900, Sevir.3G051200, Sevir.3G051500, Sevir.3G051600, Sevir.3G051900, Sevir.3G052200, Sevir.3G052600, Sevir.3G053100, Sevir.3G053300, Sevir.3G053400, Sevir.3G054300, Sevir.3G054400,
Sevir.3G054600, Sevir.3G054900, Sevir.3G056300, Sevir.3G056600, Sevir.3G057500, Sevir.3G057600, Sevir.3G057700, Sevir.3G057800, Sevir.3G058200, Sevir.3G058300, Sevir.3G058600, Sevir.3G058700, Sevir.3G059300, Sevir.3G059700, Sevir.3G060100, Sevir.3G060600, Sevir.3G060700, Sevir.3G060800, Sevir.3G061400, Sevir.3G062200, Sevir.3G062300, Sevir.3G062700, Sevir.3G062800, Sevir.3G063700, Sevir.3G064000,
Sevir.3G064400, Sevir.3G064600, Sevir.3G064800, Sevir.3G065000, Sevir.3G065300, Sevir.3G065800, Sevir.3G066900, Sevir.3G067600, Sevir.3G068100, Sevir.3G068600, Sevir.3G069900, Sevir.3G070500, Sevir.3G070700, Sevir.3G071000, Sevir.3G072000, Sevir.3G072100, Sevir.3G072400, Sevir.3G072600, Sevir.3G072800, Sevir.3G073200, Sevir.3G073400, Sevir.3G073900, Sevir.3G074000, Sevir.3G074800, Sevir.3G075800,
Sevir.3G076000, Sevir.3G076400, Sevir.3G076500, Sevir.3G076800, Sevir.3G077000, Sevir.3G077100, Sevir.3G077700, Sevir.3G077800, Sevir.3G078200, Sevir.3G078300, Sevir.3G078700, Sevir.3G078800, Sevir.3G079000, Sevir.3G079400, Sevir.3G079800, Sevir.3G079900, Sevir.3G080200, Sevir.3G080400, Sevir.3G080500, Sevir.3G081000, Sevir.3G081700, Sevir.3G082100, Sevir.3G082500, Sevir.3G083300, Sevir.3G083600,
Sevir.3G083700, Sevir.3G085900, Sevir.3G086100, Sevir.3G086600, Sevir.3G086800, Sevir.3G087100, Sevir.3G087600, Sevir.3G088100, Sevir.3G088200, Sevir.3G088300, Sevir.3G088600, Sevir.3G088700, Sevir.3G090100, Sevir.3G090200, Sevir.3G090300, Sevir.3G090600, Sevir.3G091200, Sevir.3G091800, Sevir.3G091900, Sevir.3G092000, Sevir.3G092200, Sevir.3G092400, Sevir.3G093200, Sevir.3G094500, Sevir.3G095000,
Sevir.3G095300, Sevir.3G096100, Sevir.3G097000, Sevir.3G097800, Sevir.3G098000, Sevir.3G098300, Sevir.3G098800, Sevir.3G099800, Sevir.3G100000, Sevir.3G100100, Sevir.3G101400, Sevir.3G102500, Sevir.3G102900, Sevir.3G103000, Sevir.3G103800, Sevir.3G104400, Sevir.3G105000, Sevir.3G105200, Sevir.3G105700, Sevir.3G106300, Sevir.3G106400, Sevir.3G106600, Sevir.3G107300, Sevir.3G107600, Sevir.3G107900,
Sevir.3G108700, Sevir.3G108800, Sevir.3G109900, Sevir.3G110000, Sevir.3G111200, Sevir.3G111300, Sevir.3G111400, Sevir.3G112000, Sevir.3G112100, Sevir.3G112700, Sevir.3G114000, Sevir.3G114100, Sevir.3G114500, Sevir.3G114700, Sevir.3G115300, Sevir.3G115700, Sevir.3G116500, Sevir.3G117000, Sevir.3G117100, Sevir.3G117600, Sevir.3G118300, Sevir.3G118500, Sevir.3G118800, Sevir.3G119000, Sevir.3G119200,
Sevir.3G119700, Sevir.3G119800, Sevir.3G120000, Sevir.3G120200, Sevir.3G120600, Sevir.3G120700, Sevir.3G120900, Sevir.3G121600, Sevir.3G122300, Sevir.3G123200, Sevir.3G123500, Sevir.3G123700, Sevir.3G123800, Sevir.3G123900, Sevir.3G124200, Sevir.3G124600, Sevir.3G125000, Sevir.3G125300, Sevir.3G125700, Sevir.3G126400, Sevir.3G126500, Sevir.3G126800, Sevir.3G126900, Sevir.3G127500, Sevir.3G128800,
Sevir.3G128900, Sevir.3G129200, Sevir.3G130400, Sevir.3G132300, Sevir.3G132400, Sevir.3G133100, Sevir.3G133900, Sevir.3G134000, Sevir.3G134300, Sevir.3G134400, Sevir.3G135400, Sevir.3G135500, Sevir.3G136000, Sevir.3G136300, Sevir.3G136500, Sevir.3G138200, Sevir.3G138700, Sevir.3G138900, Sevir.3G139500, Sevir.3G140100, Sevir.3G140200, Sevir.3G140900, Sevir.3G141000, Sevir.3G141600, Sevir.3G141800,
Sevir.3G142000, Sevir.3G142500, Sevir.3G144300, Sevir.3G145500, Sevir.3G145700, Sevir.3G145900, Sevir.3G146100, Sevir.3G146200, Sevir.3G147100, Sevir.3G147300, Sevir.3G147600, Sevir.3G148300, Sevir.3G149400, Sevir.3G150100, Sevir.3G151500, Sevir.3G153100, Sevir.3G153300, Sevir.3G154200, Sevir.3G155000, Sevir.3G155100, Sevir.3G155800, Sevir.3G156000, Sevir.3G157400, Sevir.3G157600, Sevir.3G157800,
Sevir.3G157900, Sevir.3G158500, Sevir.3G158700, Sevir.3G159300, Sevir.3G160500, Sevir.3G160700, Sevir.3G161500, Sevir.3G161800, Sevir.3G163700, Sevir.3G163900, Sevir.3G164000, Sevir.3G164100, Sevir.3G164400, Sevir.3G164500, Sevir.3G164600, Sevir.3G165100, Sevir.3G167600, Sevir.3G168500, Sevir.3G169200, Sevir.3G169500, Sevir.3G170300, Sevir.3G170500, Sevir.3G172000, Sevir.3G172100, Sevir.3G172900,
Sevir.3G173600, Sevir.3G174300, Sevir.3G174900, Sevir.3G175800, Sevir.3G177300, Sevir.3G177700, Sevir.3G178300, Sevir.3G178400, Sevir.3G178500, Sevir.3G178900, Sevir.3G179400, Sevir.3G179900, Sevir.3G181300, Sevir.3G182700, Sevir.3G183100, Sevir.3G184800, Sevir.3G185900, Sevir.3G186000, Sevir.3G186700, Sevir.3G187200, Sevir.3G187900, Sevir.3G188200, Sevir.3G188500, Sevir.3G188600, Sevir.3G190400,
Sevir.3G190600, Sevir.3G192400, Sevir.3G192800, Sevir.3G193500, Sevir.3G193600, Sevir.3G193900, Sevir.3G194000, Sevir.3G194400, Sevir.3G194700, Sevir.3G195200, Sevir.3G195400, Sevir.3G195500, Sevir.3G195600, Sevir.3G195800, Sevir.3G196100, Sevir.3G197200, Sevir.3G197300, Sevir.3G197800, Sevir.3G198400, Sevir.3G199700, Sevir.3G202100, Sevir.3G202200, Sevir.3G202500, Sevir.3G202700, Sevir.3G203300,
Sevir.3G205000, Sevir.3G205200, Sevir.3G205300, Sevir.3G205400, Sevir.3G207500, Sevir.3G207700, Sevir.3G207900, Sevir.3G208400, Sevir.3G212400, Sevir.3G213400, Sevir.3G213500, Sevir.3G213700, Sevir.3G214000, Sevir.3G215600, Sevir.3G216100, Sevir.3G216800, Sevir.3G217800, Sevir.3G218200, Sevir.3G218700, Sevir.3G219500, Sevir.3G219800, Sevir.3G220000, Sevir.3G220600, Sevir.3G220800, Sevir.3G221000,
Sevir.3G221100, Sevir.3G221400, Sevir.3G221600, Sevir.3G222700, Sevir.3G223700, Sevir.3G225100, Sevir.3G226600, Sevir.3G227300, Sevir.3G227500, Sevir.3G229900, Sevir.3G230000, Sevir.3G230400, Sevir.3G230600, Sevir.3G231100, Sevir.3G231300, Sevir.3G232300, Sevir.3G232400, Sevir.3G232500, Sevir.3G234800, Sevir.3G235800, Sevir.3G236100, Sevir.3G236700, Sevir.3G237000, Sevir.3G241100, Sevir.3G242700,
Sevir.3G243300, Sevir.3G243600, Sevir.3G243700, Sevir.3G244200, Sevir.3G244600, Sevir.3G244800, Sevir.3G245000, Sevir.3G245600, Sevir.3G246000, Sevir.3G246200, Sevir.3G246500, Sevir.3G246700, Sevir.3G247200, Sevir.3G247300, Sevir.3G247700, Sevir.3G248200, Sevir.3G249100, Sevir.3G249600, Sevir.3G250200, Sevir.3G251200, Sevir.3G251800, Sevir.3G252000, Sevir.3G252500, Sevir.3G253500, Sevir.3G253700,
Sevir.3G254300, Sevir.3G254600, Sevir.3G255100, Sevir.3G255400, Sevir.3G256100, Sevir.3G256300, Sevir.3G256500, Sevir.3G256600, Sevir.3G257800, Sevir.3G258200, Sevir.3G259000, Sevir.3G260200, Sevir.3G260300, Sevir.3G260700, Sevir.3G261100, Sevir.3G261600, Sevir.3G261700, Sevir.3G262200, Sevir.3G262300, Sevir.3G263100, Sevir.3G263300, Sevir.3G264300, Sevir.3G266800, Sevir.3G267200, Sevir.3G267600,
Sevir.3G267800, Sevir.3G268200, Sevir.3G268800, Sevir.3G269000, Sevir.3G269400, Sevir.3G269600, Sevir.3G270200, Sevir.3G270600, Sevir.3G270700, Sevir.3G271500, Sevir.3G271800, Sevir.3G272500, Sevir.3G273200, Sevir.3G273800, Sevir.3G273900, Sevir.3G274200, Sevir.3G274600, Sevir.3G277000, Sevir.3G277400, Sevir.3G277500, Sevir.3G278700, Sevir.3G279200, Sevir.3G280300, Sevir.3G280700, Sevir.3G280800,
Sevir.3G281500, Sevir.3G282000, Sevir.3G282200, Sevir.3G282700, Sevir.3G282800, Sevir.3G283100, Sevir.3G283700, Sevir.3G284300, Sevir.3G285100, Sevir.3G285400, Sevir.3G286400, Sevir.3G287000, Sevir.3G287100, Sevir.3G287400, Sevir.3G287500, Sevir.3G287600, Sevir.3G287700, Sevir.3G288200, Sevir.3G288900, Sevir.3G289300, Sevir.3G289700, Sevir.3G289900, Sevir.3G291100, Sevir.3G291800, Sevir.3G291900,
Sevir.3G294400, Sevir.3G294500, Sevir.3G294800, Sevir.3G295800, Sevir.3G296300, Sevir.3G296700, Sevir.3G296800, Sevir.3G297500, Sevir.3G298200, Sevir.3G298300, Sevir.3G298500, Sevir.3G298600, Sevir.3G298800, Sevir.3G299000, Sevir.3G299200, Sevir.3G299800, Sevir.3G299900, Sevir.3G300100, Sevir.3G300700, Sevir.3G300800, Sevir.3G301100, Sevir.3G302100, Sevir.3G303200, Sevir.3G303800, Sevir.3G304300,
Sevir.3G304500, Sevir.3G306000, Sevir.3G306300, Sevir.3G306500, Sevir.3G309900, Sevir.3G310200, Sevir.3G310300, Sevir.3G310700, Sevir.3G311000, Sevir.3G311300, Sevir.3G311800, Sevir.3G312000, Sevir.3G312200, Sevir.3G312300, Sevir.3G312700, Sevir.3G313500, Sevir.3G315300, Sevir.3G316200, Sevir.3G316400, Sevir.3G316900, Sevir.3G318100, Sevir.3G318600, Sevir.3G318900, Sevir.3G319100, Sevir.3G319600,
Sevir.3G320000, Sevir.3G320200, Sevir.3G320300, Sevir.3G320900, Sevir.3G321000, Sevir.3G321300, Sevir.3G321500, Sevir.3G321800, Sevir.3G322500, Sevir.3G323600, Sevir.3G324000, Sevir.3G324600, Sevir.3G324700, Sevir.3G325400, Sevir.3G325500, Sevir.3G326300, Sevir.3G326900, Sevir.3G327100, Sevir.3G327500, Sevir.3G328100, Sevir.3G328500, Sevir.3G329000, Sevir.3G329100, Sevir.3G329400, Sevir.3G330000,
Sevir.3G330100, Sevir.3G331300, Sevir.3G331500, Sevir.3G334000, Sevir.3G334200, Sevir.3G334400, Sevir.3G334700, Sevir.3G334900, Sevir.3G336300, Sevir.3G336500, Sevir.3G337400, Sevir.3G337500, Sevir.3G337800, Sevir.3G338000, Sevir.3G338100, Sevir.3G338600, Sevir.3G340100, Sevir.3G340700, Sevir.3G341400, Sevir.3G341700, Sevir.3G341900, Sevir.3G342300, Sevir.3G343900, Sevir.3G344300, Sevir.3G344800,
Sevir.3G344900, Sevir.3G345600, Sevir.3G346700, Sevir.3G347200, Sevir.3G347400, Sevir.3G348100, Sevir.3G348200, Sevir.3G349400, Sevir.3G349500, Sevir.3G350400, Sevir.3G351000, Sevir.3G351600, Sevir.3G351700, Sevir.3G352900, Sevir.3G353000, Sevir.3G353100, Sevir.3G353500, Sevir.3G353900, Sevir.3G355700, Sevir.3G356600, Sevir.3G357400, Sevir.3G357700, Sevir.3G358200, Sevir.3G358300, Sevir.3G358500,
Sevir.3G358600, Sevir.3G359300, Sevir.3G359700, Sevir.3G360000, Sevir.3G360300, Sevir.3G360700, Sevir.3G361100, Sevir.3G361500, Sevir.3G362000, Sevir.3G363100, Sevir.3G363200, Sevir.3G363400, Sevir.3G364000, Sevir.3G364500, Sevir.3G364600, Sevir.3G364700, Sevir.3G365100, Sevir.3G366100, Sevir.3G366700, Sevir.3G366800, Sevir.3G367100, Sevir.3G367400, Sevir.3G367500, Sevir.3G367800, Sevir.3G368000,
Sevir.3G368800, Sevir.3G369300, Sevir.3G370200, Sevir.3G370600, Sevir.3G371100, Sevir.3G371500, Sevir.3G371700, Sevir.3G371800, Sevir.3G372200, Sevir.3G372300, Sevir.3G372500, Sevir.3G372800, Sevir.3G373400, Sevir.3G373600, Sevir.3G374900, Sevir.3G375200, Sevir.3G377500, Sevir.3G378600, Sevir.3G379200, Sevir.3G379700, Sevir.3G380000, Sevir.3G380100, Sevir.3G380800, Sevir.3G380900, Sevir.3G381300,
Sevir.3G382100, Sevir.3G382200, Sevir.3G382500, Sevir.3G382700, Sevir.3G382900, Sevir.3G383000, Sevir.3G384600, Sevir.3G384900, Sevir.3G385000, Sevir.3G385100, Sevir.3G385600, Sevir.3G385700, Sevir.3G386100, Sevir.3G386300, Sevir.3G386400, Sevir.3G387000, Sevir.3G387300, Sevir.3G387400, Sevir.3G387700, Sevir.3G389400, Sevir.3G389500, Sevir.3G390600, Sevir.3G390900, Sevir.3G391400, Sevir.3G391500,
Sevir.3G392000, Sevir.3G392200, Sevir.3G392500, Sevir.3G392600, Sevir.3G392800, Sevir.3G392900, Sevir.3G393100, Sevir.3G393400, Sevir.3G393700, Sevir.3G393800, Sevir.3G394000, Sevir.3G394100, Sevir.3G394700, Sevir.3G395200, Sevir.3G395400, Sevir.3G395600, Sevir.3G396000, Sevir.3G396400, Sevir.3G396700, Sevir.3G398100, Sevir.3G398300, Sevir.3G398900, Sevir.3G399000, Sevir.3G399500, Sevir.3G399600,
Sevir.3G400200, Sevir.3G400300, Sevir.3G400700, Sevir.3G400800, Sevir.3G401300, Sevir.3G401500, Sevir.3G401800, Sevir.3G402400, Sevir.3G402600, Sevir.3G403400, Sevir.3G403800, Sevir.3G404400, Sevir.3G404600, Sevir.3G404900, Sevir.3G405000, Sevir.3G405100, Sevir.3G405700, Sevir.3G407300, Sevir.3G408100, Sevir.3G408400, Sevir.3G409000, Sevir.3G409600, Sevir.3G409700, Sevir.3G410000, Sevir.3G411400,
Sevir.3G412200, Sevir.3G412600, Sevir.3G413100, Sevir.3G413400, Sevir.3G413900, Sevir.3G414400, Sevir.3G414500, Sevir.3G415400, Sevir.3G415500, Sevir.3G415800, Sevir.3G415900, Sevir.3G416000, Sevir.3G416400, Sevir.3G416700, Sevir.3G418000, Sevir.3G418900, Sevir.3G419000, Sevir.3G419400, Sevir.3G419600, Sevir.3G419900, Sevir.3G420700, Sevir.3G421100, Sevir.3G421200, Sevir.3G421500, Sevir.3G421800,
Sevir.3G422500, Sevir.3G422600, Sevir.3G423100, Sevir.3G423400, Sevir.3G424600, Sevir.3G425100, Sevir.3G425200, Sevir.3G426400, Sevir.3G427100, Sevir.3G427200, Sevir.4G000800, Sevir.4G001000, Sevir.4G002200, Sevir.4G003300, Sevir.4G003400, Sevir.4G003700, Sevir.4G003800, Sevir.4G003900, Sevir.4G004500, Sevir.4G004900, Sevir.4G005000, Sevir.4G005300, Sevir.4G005500, Sevir.4G005600, Sevir.4G006300,
Sevir.4G007800, Sevir.4G007900, Sevir.4G008200, Sevir.4G008300, Sevir.4G008500, Sevir.4G008600, Sevir.4G008700, Sevir.4G010800, Sevir.4G011200, Sevir.4G011400, Sevir.4G011800, Sevir.4G012800, Sevir.4G013100, Sevir.4G013600, Sevir.4G013700, Sevir.4G013800, Sevir.4G014200, Sevir.4G014600, Sevir.4G014800, Sevir.4G015300, Sevir.4G015700, Sevir.4G015800, Sevir.4G018100, Sevir.4G018800, Sevir.4G021100,
Sevir.4G021400, Sevir.4G022900, Sevir.4G023000, Sevir.4G023100, Sevir.4G023700, Sevir.4G024200, Sevir.4G024600, Sevir.4G026200, Sevir.4G026300, Sevir.4G028400, Sevir.4G028500, Sevir.4G029700, Sevir.4G029900, Sevir.4G030400, Sevir.4G031100, Sevir.4G031300, Sevir.4G031800, Sevir.4G033900, Sevir.4G034500, Sevir.4G034600, Sevir.4G035000, Sevir.4G035200, Sevir.4G035300, Sevir.4G036200, Sevir.4G036400,
Sevir.4G036600, Sevir.4G036700, Sevir.4G036900, Sevir.4G037000, Sevir.4G039000, Sevir.4G039100, Sevir.4G039200, Sevir.4G039300, Sevir.4G039900, Sevir.4G040300, Sevir.4G041700, Sevir.4G042500, Sevir.4G042800, Sevir.4G042900, Sevir.4G043000, Sevir.4G043800, Sevir.4G044100, Sevir.4G044200, Sevir.4G044800, Sevir.4G045500, Sevir.4G045600, Sevir.4G046200, Sevir.4G047100, Sevir.4G047800, Sevir.4G047900,
Sevir.4G049300, Sevir.4G049400, Sevir.4G050800, Sevir.4G051100, Sevir.4G051500, Sevir.4G052200, Sevir.4G053000, Sevir.4G053400, Sevir.4G055700, Sevir.4G056200, Sevir.4G056500, Sevir.4G056800, Sevir.4G057600, Sevir.4G058100, Sevir.4G058900, Sevir.4G059100, Sevir.4G059600, Sevir.4G060100, Sevir.4G060500, Sevir.4G061100, Sevir.4G062700, Sevir.4G063800, Sevir.4G064000, Sevir.4G065900, Sevir.4G066700,
Sevir.4G066800, Sevir.4G067800, Sevir.4G069700, Sevir.4G070500, Sevir.4G070800, Sevir.4G070900, Sevir.4G071800, Sevir.4G072200, Sevir.4G072300, Sevir.4G073800, Sevir.4G074100, Sevir.4G074200, Sevir.4G075000, Sevir.4G075700, Sevir.4G076200, Sevir.4G077100, Sevir.4G077500, Sevir.4G077700, Sevir.4G077900, Sevir.4G079100, Sevir.4G079200, Sevir.4G079300, Sevir.4G079700, Sevir.4G080500, Sevir.4G082900,
Sevir.4G083500, Sevir.4G083700, Sevir.4G083900, Sevir.4G084000, Sevir.4G084900, Sevir.4G085200, Sevir.4G086300, Sevir.4G086400, Sevir.4G087700, Sevir.4G088000, Sevir.4G088700, Sevir.4G089600, Sevir.4G090300, Sevir.4G091600, Sevir.4G092100, Sevir.4G092300, Sevir.4G092900, Sevir.4G093100, Sevir.4G094200, Sevir.4G095400, Sevir.4G096000, Sevir.4G096600, Sevir.4G097000, Sevir.4G097200, Sevir.4G097400,
Sevir.4G097500, Sevir.4G097700, Sevir.4G098100, Sevir.4G098400, Sevir.4G098700, Sevir.4G099000, Sevir.4G100100, Sevir.4G100400, Sevir.4G100900, Sevir.4G101400, Sevir.4G101800, Sevir.4G102200, Sevir.4G102600, Sevir.4G103300, Sevir.4G103400, Sevir.4G103500, Sevir.4G104600, Sevir.4G104800, Sevir.4G106500, Sevir.4G106700, Sevir.4G107400, Sevir.4G107600, Sevir.4G108100, Sevir.4G108300, Sevir.4G108600,
Sevir.4G108900, Sevir.4G109300, Sevir.4G109700, Sevir.4G110200, Sevir.4G110400, Sevir.4G110600, Sevir.4G110900, Sevir.4G111100, Sevir.4G112100, Sevir.4G112600, Sevir.4G113100, Sevir.4G113700, Sevir.4G114800, Sevir.4G114900, Sevir.4G115000, Sevir.4G115300, Sevir.4G115800, Sevir.4G116600, Sevir.4G117600, Sevir.4G118000, Sevir.4G118100, Sevir.4G118900, Sevir.4G119200, Sevir.4G119700, Sevir.4G120500,
Sevir.4G122900, Sevir.4G123000, Sevir.4G123100, Sevir.4G123900, Sevir.4G124700, Sevir.4G125100, Sevir.4G125200, Sevir.4G125400, Sevir.4G126800, Sevir.4G127500, Sevir.4G128200, Sevir.4G128700, Sevir.4G128900, Sevir.4G129500, Sevir.4G129600, Sevir.4G131100, Sevir.4G131200, Sevir.4G133000, Sevir.4G134200, Sevir.4G135200, Sevir.4G135300, Sevir.4G136000, Sevir.4G136100, Sevir.4G137000, Sevir.4G137800,
Sevir.4G138600, Sevir.4G140000, Sevir.4G140500, Sevir.4G140600, Sevir.4G141400, Sevir.4G141600, Sevir.4G142600, Sevir.4G143000, Sevir.4G143800, Sevir.4G144000, Sevir.4G144900, Sevir.4G145100, Sevir.4G145300, Sevir.4G145400, Sevir.4G145900, Sevir.4G146300, Sevir.4G146400, Sevir.4G146700, Sevir.4G147100, Sevir.4G147600, Sevir.4G147800, Sevir.4G148700, Sevir.4G150900, Sevir.4G152600, Sevir.4G152700,
Sevir.4G153700, Sevir.4G153900, Sevir.4G154000, Sevir.4G154400, Sevir.4G154500, Sevir.4G154700, Sevir.4G155200, Sevir.4G156000, Sevir.4G157100, Sevir.4G158300, Sevir.4G158500, Sevir.4G159100, Sevir.4G159400, Sevir.4G159800, Sevir.4G161000, Sevir.4G161400, Sevir.4G162200, Sevir.4G162500, Sevir.4G162800, Sevir.4G162900, Sevir.4G163700, Sevir.4G164300, Sevir.4G164700, Sevir.4G165600, Sevir.4G165800,
Sevir.4G166500, Sevir.4G167900, Sevir.4G168100, Sevir.4G170200, Sevir.4G171000, Sevir.4G171200, Sevir.4G171700, Sevir.4G172000, Sevir.4G173100, Sevir.4G173200, Sevir.4G173600, Sevir.4G177200, Sevir.4G178000, Sevir.4G178700, Sevir.4G178800, Sevir.4G179000, Sevir.4G179200, Sevir.4G179300, Sevir.4G179800, Sevir.4G180700, Sevir.4G182600, Sevir.4G182800, Sevir.4G183000, Sevir.4G185400, Sevir.4G185500,
Sevir.4G185600, Sevir.4G185800, Sevir.4G186800, Sevir.4G187300, Sevir.4G187400, Sevir.4G187500, Sevir.4G187600, Sevir.4G187700, Sevir.4G188100, Sevir.4G188700, Sevir.4G189200, Sevir.4G189500, Sevir.4G189600, Sevir.4G189800, Sevir.4G190400, Sevir.4G191100, Sevir.4G191600, Sevir.4G192800, Sevir.4G193100, Sevir.4G193200, Sevir.4G193700, Sevir.4G194200, Sevir.4G194800, Sevir.4G195600, Sevir.4G195800,
Sevir.4G195900, Sevir.4G196900, Sevir.4G197300, Sevir.4G197700, Sevir.4G197800, Sevir.4G198100, Sevir.4G198200, Sevir.4G199200, Sevir.4G199700, Sevir.4G199900, Sevir.4G200500, Sevir.4G200800, Sevir.4G201900, Sevir.4G202300, Sevir.4G202400, Sevir.4G202500, Sevir.4G202900, Sevir.4G203400, Sevir.4G203500, Sevir.4G203700, Sevir.4G204600, Sevir.4G204900, Sevir.4G205300, Sevir.4G206200, Sevir.4G206600,
Sevir.4G207700, Sevir.4G207800, Sevir.4G208700, Sevir.4G208800, Sevir.4G209800, Sevir.4G210300, Sevir.4G210800, Sevir.4G211600, Sevir.4G211800, Sevir.4G211900, Sevir.4G212100, Sevir.4G212800, Sevir.4G212900, Sevir.4G213000, Sevir.4G213200, Sevir.4G214300, Sevir.4G214500, Sevir.4G215100, Sevir.4G216400, Sevir.4G216500, Sevir.4G217500, Sevir.4G217700, Sevir.4G218000, Sevir.4G218400, Sevir.4G218600,
Sevir.4G219100, Sevir.4G219400, Sevir.4G219800, Sevir.4G219900, Sevir.4G220000, Sevir.4G220200, Sevir.4G220700, Sevir.4G220800, Sevir.4G221500, Sevir.4G221700, Sevir.4G222100, Sevir.4G223400, Sevir.4G224500, Sevir.4G224600, Sevir.4G224900, Sevir.4G225000, Sevir.4G225100, Sevir.4G225300, Sevir.4G225600, Sevir.4G225900, Sevir.4G226600, Sevir.4G226900, Sevir.4G227100, Sevir.4G227200, Sevir.4G227800,
Sevir.4G228500, Sevir.4G228800, Sevir.4G229100, Sevir.4G229400, Sevir.4G230800, Sevir.4G231100, Sevir.4G231700, Sevir.4G232500, Sevir.4G234000, Sevir.4G234400, Sevir.4G235100, Sevir.4G235900, Sevir.4G236200, Sevir.4G236800, Sevir.4G237700, Sevir.4G238200, Sevir.4G238300, Sevir.4G239400, Sevir.4G239600, Sevir.4G240200, Sevir.4G240300, Sevir.4G240800, Sevir.4G241100, Sevir.4G241600, Sevir.4G241900,
Sevir.4G243700, Sevir.4G244300, Sevir.4G244500, Sevir.4G244600, Sevir.4G244800, Sevir.4G245100, Sevir.4G245200, Sevir.4G245700, Sevir.4G247100, Sevir.4G247200, Sevir.4G247400, Sevir.4G247700, Sevir.4G247800, Sevir.4G248800, Sevir.4G249000, Sevir.4G249500, Sevir.4G249900, Sevir.4G250000, Sevir.4G251300, Sevir.4G251800, Sevir.4G252200, Sevir.4G252300, Sevir.4G252700, Sevir.4G253200, Sevir.4G253400,
Sevir.4G254000, Sevir.4G254200, Sevir.4G254900, Sevir.4G255000, Sevir.4G255200, Sevir.4G255300, Sevir.4G255800, Sevir.4G255900, Sevir.4G257300, Sevir.4G257400, Sevir.4G257600, Sevir.4G258700, Sevir.4G259600, Sevir.4G260400, Sevir.4G260700, Sevir.4G261100, Sevir.4G262800, Sevir.4G263100, Sevir.4G263200, Sevir.4G264000, Sevir.4G265000, Sevir.4G265900, Sevir.4G266100, Sevir.4G266200, Sevir.4G266300,
Sevir.4G267600, Sevir.4G268000, Sevir.4G269000, Sevir.4G271500, Sevir.4G271700, Sevir.4G272300, Sevir.4G273700, Sevir.4G273800, Sevir.4G274800, Sevir.4G275200, Sevir.4G276000, Sevir.4G276600, Sevir.4G276900, Sevir.4G277800, Sevir.4G278300, Sevir.4G278400, Sevir.4G279200, Sevir.4G279400, Sevir.4G279800, Sevir.4G280500, Sevir.4G280800, Sevir.4G281000, Sevir.4G281100, Sevir.4G282200, Sevir.4G282500,
Sevir.4G282600, Sevir.4G283000, Sevir.4G283100, Sevir.4G283600, Sevir.4G284000, Sevir.4G284600, Sevir.4G284800, Sevir.4G284900, Sevir.4G286000, Sevir.4G286500, Sevir.4G287400, Sevir.4G287500, Sevir.4G287900, Sevir.4G288700, Sevir.4G288800, Sevir.4G289000, Sevir.4G289100, Sevir.4G289300, Sevir.4G290500, Sevir.4G290600, Sevir.4G290700, Sevir.4G292100, Sevir.4G292200, Sevir.4G292500, Sevir.4G293100,
Sevir.4G293900, Sevir.4G294100, Sevir.4G294400, Sevir.4G294500, Sevir.4G294800, Sevir.4G295400, Sevir.4G295500, Sevir.4G295900, Sevir.4G296400, Sevir.4G296600, Sevir.4G297000, Sevir.4G298100, Sevir.4G298200, Sevir.4G298500, Sevir.4G298600, Sevir.4G298700, Sevir.4G299100, Sevir.4G299200, Sevir.4G299300, Sevir.4G299900, Sevir.4G300100, Sevir.4G300500, Sevir.4G301000, Sevir.4G301200, Sevir.4G301500,
Sevir.4G301700, Sevir.4G301800, Sevir.4G302000, Sevir.4G302100, Sevir.4G302400, Sevir.4G302500, Sevir.4G302600, Sevir.4G303100, Sevir.4G303200, Sevir.4G303900, Sevir.4G304400, Sevir.4G304600, Sevir.4G304700, Sevir.5G000800, Sevir.5G001000, Sevir.5G001700, Sevir.5G002000, Sevir.5G002500, Sevir.5G002600, Sevir.5G002900, Sevir.5G003100, Sevir.5G004200, Sevir.5G004400, Sevir.5G004500, Sevir.5G004700,
Sevir.5G005100, Sevir.5G005600, Sevir.5G006000, Sevir.5G006600, Sevir.5G006800, Sevir.5G006900, Sevir.5G007200, Sevir.5G007400, Sevir.5G007600, Sevir.5G007900, Sevir.5G008400, Sevir.5G009300, Sevir.5G009600, Sevir.5G010000, Sevir.5G010300, Sevir.5G010700, Sevir.5G011300, Sevir.5G011800, Sevir.5G011900, Sevir.5G012500, Sevir.5G012800, Sevir.5G013500, Sevir.5G013600, Sevir.5G013800, Sevir.5G013900,
Sevir.5G014800, Sevir.5G015700, Sevir.5G015900, Sevir.5G016100, Sevir.5G016300, Sevir.5G017100, Sevir.5G018400, Sevir.5G019000, Sevir.5G019300, Sevir.5G019500, Sevir.5G019600, Sevir.5G020300, Sevir.5G021000, Sevir.5G021200, Sevir.5G021500, Sevir.5G022000, Sevir.5G022100, Sevir.5G023000, Sevir.5G023100, Sevir.5G023300, Sevir.5G023400, Sevir.5G023600, Sevir.5G024000, Sevir.5G024500, Sevir.5G024600,
Sevir.5G026300, Sevir.5G026700, Sevir.5G027000, Sevir.5G027600, Sevir.5G028300, Sevir.5G028600, Sevir.5G028900, Sevir.5G029100, Sevir.5G029700, Sevir.5G029900, Sevir.5G030300, Sevir.5G030900, Sevir.5G031200, Sevir.5G031300, Sevir.5G031600, Sevir.5G031700, Sevir.5G032000, Sevir.5G033100, Sevir.5G033800, Sevir.5G034200, Sevir.5G034300, Sevir.5G034400, Sevir.5G035200, Sevir.5G036500, Sevir.5G036600,
Sevir.5G036700, Sevir.5G036800, Sevir.5G037100, Sevir.5G038000, Sevir.5G038100, Sevir.5G038500, Sevir.5G038900, Sevir.5G039700, Sevir.5G039800, Sevir.5G040200, Sevir.5G040500, Sevir.5G041500, Sevir.5G041600, Sevir.5G041700, Sevir.5G041800, Sevir.5G043700, Sevir.5G043900, Sevir.5G044500, Sevir.5G044800, Sevir.5G045000, Sevir.5G045100, Sevir.5G045600, Sevir.5G045800, Sevir.5G045900, Sevir.5G046100,
Sevir.5G046500, Sevir.5G046700, Sevir.5G047400, Sevir.5G047900, Sevir.5G048300, Sevir.5G048700, Sevir.5G049000, Sevir.5G050300, Sevir.5G051800, Sevir.5G052100, Sevir.5G052700, Sevir.5G052800, Sevir.5G053000, Sevir.5G053900, Sevir.5G054100, Sevir.5G055400, Sevir.5G055500, Sevir.5G055600, Sevir.5G056100, Sevir.5G056500, Sevir.5G056700, Sevir.5G056800, Sevir.5G057300, Sevir.5G057500, Sevir.5G058000,
Sevir.5G058200, Sevir.5G058900, Sevir.5G060100, Sevir.5G061300, Sevir.5G061800, Sevir.5G062200, Sevir.5G062400, Sevir.5G062700, Sevir.5G063000, Sevir.5G064500, Sevir.5G064900, Sevir.5G065000, Sevir.5G065100, Sevir.5G065400, Sevir.5G065500, Sevir.5G065600, Sevir.5G065700, Sevir.5G065900, Sevir.5G066400, Sevir.5G067000, Sevir.5G067100, Sevir.5G067200, Sevir.5G067700, Sevir.5G067800, Sevir.5G067900,
Sevir.5G068300, Sevir.5G068400, Sevir.5G069000, Sevir.5G069100, Sevir.5G069600, Sevir.5G069800, Sevir.5G070000, Sevir.5G070300, Sevir.5G071200, Sevir.5G071600, Sevir.5G071700, Sevir.5G071800, Sevir.5G072100, Sevir.5G072300, Sevir.5G072400, Sevir.5G072700, Sevir.5G073200, Sevir.5G073500, Sevir.5G073600, Sevir.5G073800, Sevir.5G074500, Sevir.5G074600, Sevir.5G074700, Sevir.5G075200, Sevir.5G076300,
Sevir.5G076400, Sevir.5G077600, Sevir.5G078800, Sevir.5G079200, Sevir.5G079600, Sevir.5G079700, Sevir.5G080000, Sevir.5G080600, Sevir.5G082700, Sevir.5G085100, Sevir.5G085200, Sevir.5G085500, Sevir.5G085600, Sevir.5G085800, Sevir.5G087000, Sevir.5G087100, Sevir.5G087300, Sevir.5G087400, Sevir.5G088400, Sevir.5G089300, Sevir.5G089800, Sevir.5G090800, Sevir.5G091000, Sevir.5G091600, Sevir.5G091900,
Sevir.5G092400, Sevir.5G092900, Sevir.5G093200, Sevir.5G094100, Sevir.5G095000, Sevir.5G096200, Sevir.5G097500, Sevir.5G097600, Sevir.5G097800, Sevir.5G098000, Sevir.5G099700, Sevir.5G099800, Sevir.5G100000, Sevir.5G100100, Sevir.5G100300, Sevir.5G100400, Sevir.5G100500, Sevir.5G100700, Sevir.5G101200, Sevir.5G101800, Sevir.5G103400, Sevir.5G103700, Sevir.5G104900, Sevir.5G105400, Sevir.5G105800,
Sevir.5G106300, Sevir.5G106500, Sevir.5G107700, Sevir.5G108400, Sevir.5G108500, Sevir.5G109200, Sevir.5G109400, Sevir.5G109700, Sevir.5G110000, Sevir.5G111300, Sevir.5G111500, Sevir.5G114300, Sevir.5G114400, Sevir.5G115100, Sevir.5G115200, Sevir.5G115400, Sevir.5G115700, Sevir.5G116300, Sevir.5G117700, Sevir.5G118200, Sevir.5G118300, Sevir.5G118400, Sevir.5G118700, Sevir.5G119400, Sevir.5G120500,
Sevir.5G121100, Sevir.5G123900, Sevir.5G125800, Sevir.5G126000, Sevir.5G126300, Sevir.5G126400, Sevir.5G127500, Sevir.5G127700, Sevir.5G128200, Sevir.5G128500, Sevir.5G128700, Sevir.5G129800, Sevir.5G130100, Sevir.5G130900, Sevir.5G132600, Sevir.5G133800, Sevir.5G134500, Sevir.5G134700, Sevir.5G135100, Sevir.5G136500, Sevir.5G137200, Sevir.5G137300, Sevir.5G138300, Sevir.5G140100, Sevir.5G140500,
Sevir.5G140600, Sevir.5G141600, Sevir.5G142500, Sevir.5G142900, Sevir.5G143600, Sevir.5G143700, Sevir.5G143800, Sevir.5G144200, Sevir.5G144500, Sevir.5G144600, Sevir.5G145000, Sevir.5G145100, Sevir.5G145300, Sevir.5G145700, Sevir.5G146700, Sevir.5G148000, Sevir.5G148200, Sevir.5G148700, Sevir.5G148800, Sevir.5G149900, Sevir.5G150000, Sevir.5G150100, Sevir.5G150700, Sevir.5G151000, Sevir.5G151400,
Sevir.5G151700, Sevir.5G151900, Sevir.5G152100, Sevir.5G152200, Sevir.5G152400, Sevir.5G152900, Sevir.5G153300, Sevir.5G153600, Sevir.5G154000, Sevir.5G154700, Sevir.5G154800, Sevir.5G155400, Sevir.5G155500, Sevir.5G155600, Sevir.5G155800, Sevir.5G155900, Sevir.5G156200, Sevir.5G156300, Sevir.5G157100, Sevir.5G157300, Sevir.5G157500, Sevir.5G158300, Sevir.5G158400, Sevir.5G158600, Sevir.5G158900
